Organism: Brassica oleracea
Source: PlantRegMap
Method: promoter motif matches that lie in conserved elements or pass the FunTFBS conservation filter

Targets with a functional binding site (FunTFBS) (63):
LOC106331534 LOC106298289 LOC106344003 LOC106316190 TRNAD-GUC LOC106312394 LOC106303771 LOC106333722 LOC106328258 LOC106300190 LOC106310878 LOC106297080 LOC106343818 LOC106319407 LOC106330593 LOC106323281 LOC106298660 LOC106298550 LOC106307068 TRNAQ-CUG LOC106332941 LOC106300910 LOC106331933 LOC106327726 LOC106294766
LOC106292690 LOC106301952 LOC106300266 LOC106319418 LOC106302688 LOC106324789 LOC106305375 LOC106339893 LOC106297914 LOC106315670 LOC106313981 LOC106317905 LOC106303521 LOC106301564 LOC106307961 LOC106317163 LOC106322926 LOC106342860 LOC106313004 LOC106310282 LOC106327503 LOC106307546 LOC106326562 LOC106318868 LOC106345098
LOC106336197 LOC106342573 LOC106337161 LOC106311949 LOC106304665 LOC106317901 LOC106336411 LOC106342362 LOC106329049 LOC106294780 LOC106324189 LOC106304274 LOC106296566

Targets with a motif in a conserved element (213):
LOC106307477, LOC106316536, LOC106339957, LOC106318830, LOC106330822, LOC106323114, LOC106295304, LOC106312457, LOC106308369, LOC106340550, LOC106327560, LOC106315522, LOC106336751, LOC106310959, LOC106303663, LOC106322904, TRNAA-AGC, LOC106336867, LOC106307630, LOC106317409, LOC106317977, LOC106331668, LOC106324623, LOC106335673, LOC106326475,
orf100b, LOC106328605, LOC106329298, nad4, LOC106335842, nad1, LOC106300791, LOC106326331, LOC106342882, LOC106321425, LOC106340814, LOC106327105, LOC106315027, LOC106334471, LOC106301657, LOC106319513, LOC106304831, LOC106301136, LOC106333739, LOC106315487, LOC106325253, LOC106333915, LOC106299834, nad4L, LOC106301388,
LOC106319013, LOC106313914, LOC106311074, LOC106295568, LOC106337012, LOC106327646, LOC106330848, LOC106328029, LOC106323408, LOC106340221, LOC106321975, LOC106300716, LOC106307936, LOC106330026, LOC106342732, LOC106309517, LOC106300459, LOC106327575, LOC106334732, LOC106295458, LOC106320416, LOC106314082, LOC106312418, LOC106301756, LOC106324471,
LOC106314117, LOC106303595, LOC106318389, LOC106342611, LOC106336870, LOC106301172, LOC106303736, orf125, LOC106310842, LOC106334567, LOC106331389, LOC106335919, LOC106303279, LOC106293430, LOC106299544, LOC106313394, LOC106319391, LOC106306945, LOC106331310, LOC106298873, TRNAP-UGG, LOC106339878, LOC106316521, LOC106316968, LOC106312933,
LOC106318734, LOC106333036, LOC106319025, LOC106295869, LOC106329111, LOC106320455, LOC106324662, LOC106312049, LOC106293060, LOC106311140, LOC106332496, LOC106293530, LOC106344161, LOC106322982, LOC106323721, TRNAT-CGU, TRNAQ-UUG, LOC106300058, cox1, LOC106317895, LOC106298681, LOC106309906, LOC106296168, LOC106312083, LOC106312972,
LOC106336898, LOC106300871, LOC106301082, LOC106294589, LOC106329043, LOC106295376, LOC106311382, LOC106339467, LOC106344294, LOC106295868, LOC106315947, LOC106307700, LOC106343760, LOC106326757, LOC106333584, LOC106339925, LOC106327017, LOC106295747, LOC106319258, LOC106307908, LOC106310531, LOC106312829, LOC106312034, LOC106297140, LOC106317074,
LOC106300076, LOC106294688, LOC106295726, LOC106300855, LOC106310557, LOC106339747, LOC106315625, LOC106294611, LOC106334984, orf123, LOC106325814, LOC106327207, LOC106324337, LOC106292827, LOC106300081, LOC106295895, LOC106321012, LOC106316917, LOC106343556, LOC106306429, LOC106317893, LOC106318408, LOC106317654, LOC106317926, LOC106318519,
LOC106293133, LOC106333037, TRNAL-UAG, LOC106312802, LOC106318199, LOC106323178, LOC106308262, LOC106306551, LOC106297083, LOC106309651, LOC106324879, LOC106327100, LOC106328358, LOC106292822, LOC106323792, LOC106295266, LOC106328856, LOC106315591, LOC106317925, LOC106319292, LOC106307604, LOC106341514, LOC106301354, LOC106292581, LOC106315078,
LOC106333828, LOC106306129, LOC106307437, LOC106343999, TRNAV-CAC, LOC106295459, LOC106340112, LOC106344923, LOC106330415, LOC106325919, LOC106315599, LOC106305478, LOC106299561

Regulon: LOC106309702 targets
Product: transcription factor RF2b-like
